Organism: Pisum sativum
Source: MapMan bin assignment (PLAZA 5.0)

Genes assigned to this bin (2):
- Psat3g022720
- Psat5g098240

MapMan bin: Coenzyme metabolism > coenzyme A biosynthesis > dephospho-coenzyme A kinase
Identifier: 7.4.6
Parent bin: Coenzyme metabolism > coenzyme A biosynthesis
